# RNA degradation - Ogataea parapolymorpha
KEGG pathway opa03018
Organism: Ogataea parapolymorpha (Eukaryotes > Fungi > Ascomycetes > Pichiomycetes)
Projected from a reference pathway through KEGG orthologs, so not all of it need apply to this organism.
Class: Genetic Information Processing > Folding, sorting and degradation

The correct processing, quality control and turnover of cellular RNA molecules are critical to many aspects in the expression of genetic information. In eukaryotes, two major pathways of mRNA decay exist and both pathways are initiated by poly(A) shortening of the mRNA. In the 5' to 3' pathway, this is followed by decapping which then permits the 5' to 3' exonucleolytic degradation of transcripts. In the 3' to 5' pathway, the exosome, a large multisubunit complex, plays a key role. The exosome exists in archaeal cells, too. In bacteria, endoribonuclease E, a key enzyme involved in RNA decay and processing, organizes a protein complex called degradosome. RNase E or R interacts with the phosphate-dependent exoribonuclease polynucleotide phosphorylase, DEAD-box helicases, and additional factors in the RNA-degrading complex.

Interactions and regulation (reference wiring, genes placed by orthology):
HPODL_01863 [PAN2] binds HPODL_04168 [PAN3].
HPODL_04096 [PABPC]/HPODL_03113 [PABPC] activates HPODL_04168 [PAN3] by binding.
HPODL_04096 [PABPC]/HPODL_03113 [PABPC] activates HPODL_00766 [CNOT7_8].

Genes:
HPODL_02831: m7GpppX diphosphatase [K12584; EC 3.6.1.59]
HPODL_00257: exosome complex component CSL4 [K07573]
HPODL_00580: Exosome complex component RRP4 [K03679]
HPODL_02264: Protein involved in rRNA processing [K03681]
HPODL_01168: exosome complex component RRP43 [K12586]
HPODL_00068: Exosome complex component mtr3 [K12587]
HPODL_04283: Protein involved in rRNA processing [K12589]
HPODL_02196: Exosome complex component SKI6 [K11600]
HPODL_01534: Protein involved in rRNA processing [K12590]
HPODL_03879: Exosome complex component RRP45 [K03678]
HPODL_02743: Exosome complex exonuclease DIS3 [K12585; EC 3.1.13.-]
HPODL_00747: exosome complex exonuclease RRP6 [K12591; EC 3.1.13.-]
HPODL_03617: Exosome complex protein LRP1 [K12592]
HPODL_04082: hypothetical protein [K12594]
HPODL_01012: Poly(A) RNA polymerase protein 1 [K12596]
HPODL_05190: hypothetical protein [K12597]
HPODL_03649: ATP-dependent RNA helicase DOB1 [K12598; EC 5.6.2.6]
HPODL_00464: putative ATP-dependent RNA helicase [K12599; EC 5.6.2.6]
HPODL_03960: Superkiller protein 3 [K12600]
HPODL_04305: Protein involved in exosome mediated 3' to 5' mRNA degradation [K12601]
HPODL_03994: Glucose-repressible alcohol dehydrogenase transcriptional effector [K12603; EC 3.1.13.4]
HPODL_00762: General negative regulator of transcription subunit 1 [K12604]
HPODL_04388: hypothetical protein [K12605]
HPODL_01041: Subunit of the CCR4-NOT complex [K12580]
HPODL_02427: ccr4-not transcription subunit 3 [K12580]
HPODL_00732: General negative regulator of transcription subunit 4 [K10643; EC 2.3.2.27]
HPODL_00766: CCR4-NOT transcription complex subunit 7/8 [K12581]
HPODL_00282: Cell differentiation protein rcd1 [K12606]
HPODL_03640: CCR4-NOT complex associated factor Caf16p [K12608]
HPODL_04400: Protein SKG3 [K12609]
HPODL_04096: Polyadenylate-binding protein, cytoplasmic and nuclear [K13126]
HPODL_03113: Polyadenylate-binding protein, cytoplasmic and nuclear [K13126]
HPODL_01863: Essential subunit of the Pan2p-Pan3p poly(A)-ribonuclease comple [K12571; EC 3.1.13.4]
HPODL_04168: Essential subunit of the Pan2p-Pan3p poly(A)-ribonuclease complex [K12572]
HPODL_00726: mRNA-decapping enzyme subunit 1 [K12612]
HPODL_00821: mRNA-decapping enzyme subunit 2 [K12613; EC 3.6.1.62]
HPODL_04890: ATP-dependent RNA helicase DHH1 [K12614; EC 5.6.2.7]
HPODL_00665: Enhancer of mRNA-decapping protein 3 [K12615]
HPODL_04460: DNA topoisomerase 2-associated protein PAT1 [K12617]
HPODL_03406: 5'-3' exoribonuclease 1 [K12618; EC 3.1.13.-]
HPODL_04821: 5'-3' exoribonuclease 2 [K12619; EC 3.1.13.-]
HPODL_03359: Sm-like protein LSm1 [K12620]
HPODL_05263: hypothetical protein [K12621]
HPODL_05140: hypothetical protein [K12622]
HPODL_00774: U6 snRNA-associated Sm-like protein LSm4 [K12623]
HPODL_03344: U6 snRNA-associated Sm-like protein LSm5 [K12624]
HPODL_05100: hypothetical protein [K12625]
HPODL_04033: hypothetical protein [K12626]
HPODL_00703: hypothetical protein [K12627]
HPODL_04582: Enolase 1 [K01689; EC 4.2.1.11]
HPODL_01506: 6-phosphofructokinase subunit beta [K00850; EC 2.7.1.11]
HPODL_00776: 6-phosphofructokinase [K00850; EC 2.7.1.11]
HPODL_04714: Heat shock protein SSC1, mitochondrial [K04043]
HPODL_01106: Heat shock protein SSC1, mitochondrial [K04043]
HPODL_03254: Heat shock protein 60, mitochondrial [K04077; EC 5.6.1.7]
